GDP-alpha-D-mannose biosynthesis in Helianthus annuus

Class: Nucleotide-sugar biosynthesis. Proteins placed by automatic annotation (unreviewed entries).

Sub-pathway: alpha-D-mannose 1-phosphate from D-fructose 6-phosphate
Step 1 of 2: mannose-6-phosphate isomerase (EC 5.3.1.8). Genes: MPI (HannXRQ_Chr15g0471471, A0A251S6A6), DIN9 (HannXRQ_Chr12g0375821, A0A251T3D9), MEE31 (HannXRQ_Chr11g0330631, A0A251T9L0)
  D-mannose 6-phosphate = D-fructose 6-phosphate [RHEA:12356]
Step 2 of 2: phosphomannomutase (EC 5.4.2.8). Genes: PMM (HannXRQ_Chr06g0169891, A0A251UGU4), HannXRQ_Chr04g0121661 (A0A251V199)
  alpha-D-mannose 1-phosphate = D-mannose 6-phosphate [RHEA:11140]

Not placed at a step:
Other members. Genes: HannXRQ_Chr16g0499611 (A0A251RVD4), GMPP1 (HannXRQ_Chr15g0496461, A0A251SCR9), CYT1 (HannXRQ_Chr10g0312651, A0A251TQ17), HannXRQ_Chr09g0247091 (A0A251TUI4), HannXRQ_Chr07g0201721 (A0A251UDV0)
